Lipoprotein biosynthesis (signal peptide cleavage) in Streptomyces triticagri

Class: Protein modification. Proteins placed by automatic annotation (unreviewed entries).

Other members. Genes: lspA (DY218_27090, A0A372LZG4)
